CDP-diacylglycerol biosynthesis in Pontibacter ummariensis

Class: Phospholipid metabolism. Proteins placed by automatic annotation (unreviewed entries).

Sub-pathway: CDP-diacylglycerol from sn-glycerol 3-phosphate
Step 3 of 3: phosphatidate cytidylyltransferase (EC 2.7.7.41). Genes: SAMN06296052_11241 (A0A239GY89)
  a 1,2-diacyl-sn-glycero-3-phosphate + CTP + H(+) = a CDP-1,2-diacyl-sn-glycerol + diphosphate [RHEA:16229]
